Protoheme biosynthesis in Albidovulum inexpectatum

Class: Porphyrin-containing compound metabolism. Proteins placed by automatic annotation (unreviewed entries).

Sub-pathway: protoheme from protoporphyrin-IX
Step 1 of 1: protoporphyrin ferrochelatase (EC 4.98.1.1); coproporphyrin ferrochelatase (EC 4.99.1.9). Genes: hemH (LV82_00567, A0A2S5JMJ9)
  heme b + 2 H(+) = protoporphyrin IX + Fe(2+) [RHEA:22584]
  Fe-coproporphyrin III + 2 H(+) = coproporphyrin III + Fe(2+) [RHEA:49572]
